Pathway: Biosynthesis of vancomycin group antibiotics - Ruminiclostridium herbifermentans
KEGG pathway rher01055
Organism: Ruminiclostridium herbifermentans (Prokaryotes > Bacteria > Clostridia > Ruminiclostridium)
Projected from a reference pathway through KEGG orthologs, so not all of it need apply to this organism.
Class: Metabolism > Metabolism of terpenoids and polyketides

## Reactions
- dTDP-glucose => dTDP-4-oxo-6-deoxy-D-glucose. dTDP-glucose <=> dTDP-4-oxo-6-deoxy-D-glucose + H2O (R06513, EC 4.2.1.46). Catalysed by dTDP-glucose 4,6-dehydratase: EHE19_014595.
- (S)-4-Hydroxymandelate => 4-Hydroxyphenylglyoxylate. (S)-4-Hydroxymandelate + Oxygen <=> 4-Hydroxyphenylglyoxylate + Hydrogen peroxide (R06633, EC 1.1.3.46). Catalysed by 4-hydroxymandelate oxidase: EHE19_004325.
